AMP biosynthesis via de novo pathway in Chryseobacterium manosquense

Class: Purine metabolism. Proteins placed by automatic annotation (unreviewed entries).

Sub-pathway: AMP from IMP
Step 1 of 2: adenylosuccinate synthase (EC 6.3.4.4). Genes: purA (H0S70_00940, A0A7H1DX83)
  IMP + L-aspartate + GTP = N(6)-(1,2-dicarboxyethyl)-AMP + GDP + phosphate + 2 H(+) [RHEA:15753]
Step 2 of 2: adenylosuccinate lyase (EC 4.3.2.2). Genes: H0S70_02145 (A0A7H1DXV2)
  (2S)-2-[5-amino-1-(5-phospho-beta-D-ribosyl)imidazole-4-carboxamido]succinate = 5-amino-1-(5-phospho-beta-D-ribosyl)imidazole-4-carboxamide + fumarate [RHEA:23920]
  N(6)-(1,2-dicarboxyethyl)-AMP = fumarate + AMP [RHEA:16853]
